Organism: Grus americana. Proteins placed by automatic annotation (unreviewed entries).

Sub-pathway: CTP from UDP
Step 2 of 2: CTP synthase (glutamine hydrolyzing) (EC 6.3.4.2). Genes: Ctps1 (GRUAME_R02594, A0A850TIQ2), Ctps2 (GRUAME_R12324, A0A850TWK9)
  UTP + L-glutamine + ATP + H2O = CTP + L-glutamate + ADP + phosphate + 2 H(+) [RHEA:26426]

Pathway: CTP biosynthesis via de novo pathway (pyrimidine metabolism) in Grus americana.
